superpathway of glyoxylate cycle

Organism: Brachypodium distachyon
Source: BrachyCyc Gramene table (computationally predicted pathway/genome database)

Reactions in order:
1. fumarate + H2O <=> (S)-malate (EC 4.2.1.2; FUMHYDR-RXN)
   enzyme: tricarboxylic acid cycle enzyme complex, encoded by BRADI1G63020
   follows step 13
[fatty acid β-oxidation II (core pathway)]
2. an acyl-CoA + dioxygen => a (2E)-2-enoyl-CoA + hydrogen peroxide (EC 1.3.3.6; ACYL-COA-OXIDASE-RXN)
   enzyme: acyl-CoA dehydrogenase activity, encoded by BRADI1G52320, BRADI4G14090, BRADI3G22660
3. a (2E)-2-enoyl-CoA + H2O <=> a 2,3,4-saturated (3S)-3-hydroxyacyl-CoA (EC 4.2.1.17; ENOYL-COA-HYDRAT-RXN)
   enzyme: fatty acid synthase complex, encoded by BRADI4G36920
   enzyme: unnamed (annotated "metabolic process"), encoded by BRADI3G50440, BRADI2G59320, BRADI1G64320
   enzyme: ORF, encoded by BRADI2G03330, BRADI2G62370, BRADI2G03320
   enzyme: unnamed (annotated "fatty acid metabolic process"), encoded by BRADI3G10180, BRADI4G28310
4. a 2,3,4-saturated (3S)-3-hydroxyacyl-CoA + NAD+ <=> a 2,3,4-saturated 3-oxoacyl-CoA + NADH + H+ (EC 1.1.1.35; OHACYL-COA-DEHYDROG-RXN)
   enzyme: unnamed (annotated "metabolic process"), encoded by BRADI3G50440
   enzyme: unnamed (annotated "fatty acid metabolic process"), encoded by BRADI3G10180, BRADI4G28310
5. a 2,3,4-saturated 3-oxoacyl-CoA + coenzyme A => a 2,3,4-saturated fatty acyl CoA + acetyl-CoA (EC 2.3.1.16; KETOACYLCOATHIOL-RXN)
   enzyme: transferase activity, transferring acyl groups other than amino-acyl groups, encoded by BRADI3G55420
6. a 2,3,4-saturated fatty acid + coenzyme A + ATP => a 2,3,4-saturated fatty acyl CoA + diphosphate + AMP (EC 6.2.1; ACYLCOASYN-RXN)
   enzyme: unnamed (annotated "metabolic process"), encoded by BRADI4G44540, BRADI4G41590, BRADI3G03730, BRADI4G24280, BRADI4G08820, BRADI4G42950, BRADI2G45460, BRADI4G26610, BRADI1G48780, BRADI4G16280, BRADI2G38490
[glyoxylate cycle]
7. acetyl-CoA + H2O + oxaloacetate => citrate + coenzyme A + H+ (EC 2.3.3.3, 2.3.3.16, 2.3.3.1; CITSYN-RXN)
   enzyme: citrate (Si)-synthase activity, encoded by BRADI3G06930, BRADI3G08910
   follows step 12
8. citrate <=> cis-aconitate + H2O (EC 4.2.1.3; ACONITATEDEHYDR-RXN)
   enzyme: tRNA aminoacylation for protein translation, encoded by BRADI1G75960
   enzyme: unnamed (annotated "metabolic process"), encoded by BRADI3G15050
   enzyme: hydro-lyase activity, encoded by BRADI3G02487
9. cis-aconitate + H2O <=> D-threo-isocitrate (EC 4.2.1.3; ACONITATEHYDR-RXN)
   enzyme: tRNA aminoacylation for protein translation, encoded by BRADI1G75960
   enzyme: unnamed (annotated "metabolic process"), encoded by BRADI3G15050
   enzyme: hydro-lyase activity, encoded by BRADI3G02487
10. D-threo-isocitrate => glyoxylate + succinate (EC 4.1.3.1; ISOCIT-CLEAV-RXN)
   enzyme: carbamoyl-phosphate synthase activity, encoded by BRADI5G14970
   enzyme: isocitrate lyase activity, encoded by BRADI1G25870
   enzyme: catalytic activity, encoded by BRADI5G07880
11. acetyl-CoA + H2O + glyoxylate => H+ + (S)-malate + coenzyme A (EC 2.3.3.9; MALSYN-RXN)
   enzyme: glyoxylate cycle, encoded by BRADI5G13940
12. (S)-malate + NAD+ <=> oxaloacetate + NADH + H+ (EC 1.1.1.37; MALATE-DEH-RXN)
   enzyme: L-malate dehydrogenase activity, encoded by BRADI5G17700, BRADI4G00910, BRADI2G45200, BRADI4G02920, BRADI3G37140, BRADI1G07170, BRADI3G28820, BRADI2G15740
   enzyme: malate dehydrogenase activity, encoded by BRADI3G50030, BRADI3G12460
13. an electron-transfer quinone + succinate [in] <=> an electron-transfer quinol + fumarate [in] (EC 1.3.5.1; RXN-14971; location: inner membrane (sensu Gram-negative Bacteria))
   no enzyme is linked to this step in the database
   follows step 10
14. oxaloacetate + ATP <=> CO2 + phosphoenolpyruvate + ADP (EC 4.1.1.49; PEPCARBOXYKIN-RXN)
   enzyme: purine nucleotide binding, encoded by BRADI5G20020, BRADI1G67730
   follows step 12

Genes (46): BRADI1G63020, BRADI1G52320, BRADI4G14090, BRADI3G22660, BRADI4G36920, BRADI3G50440, BRADI2G03330, BRADI2G59320, BRADI1G64320, BRADI2G62370, BRADI3G10180, BRADI2G03320, BRADI4G28310, BRADI3G55420, BRADI4G44540, BRADI4G41590, BRADI3G03730, BRADI4G24280, BRADI4G08820, BRADI4G42950, BRADI2G45460, BRADI4G26610, BRADI1G48780, BRADI4G16280, BRADI2G38490, BRADI3G06930, BRADI3G08910, BRADI1G75960, BRADI3G15050, BRADI3G02487, BRADI5G14970, BRADI1G25870, BRADI5G07880, BRADI5G13940, BRADI5G17700, BRADI4G00910, BRADI2G45200, BRADI4G02920, BRADI3G37140, BRADI1G07170, BRADI3G28820, BRADI2G15740, BRADI3G50030, BRADI3G12460, BRADI5G20020, BRADI1G67730

Identifier: PWY-561
Pathway class: Generation of Precursor Metabolites and Energy
Sub-pathways: glyoxylate cycle; fatty acid β-oxidation II (core pathway)
Linked pathways: phosphoenolpyruvate -> gluconeogenesis I
Evidence in the reference record: computational

Summary (from the reference record of this pathway):
General Information: This superpathway links the conversion of fatty acids to carbohydrates. The conversion via glyoxylate cycle has been studied primarily in oil seed plants such as castor bean, peanut, sunflower, oilseed rape and the model plant Arabidopsis thaliana where lipids rather than carbohydrates are the major seed storage reserve. In this process fatty acids are converted to soluble carbohydrates, normally sucrose, which is subsequently translocated from lipid storage cells such as seed endosperm to growing seedlings. In some oilseed plants, such as Arabidopsis, which store lipids mainly in cotyledons of embryo instead of in endosperms, the conversion of lipids to sucrose for translocation is less significant. Some evidence suggests that stored lipids are involved in respiration by filling in the TCA cycle with intermediate products of the glyoxylate cycle [PMID 11173291]. At the onset of seed germination, lipids are broken down to fatty acids in the lipid bodies. The derived fatty acids then enter the glyoxysomes, which are specialized form of peroxisomes only present temporarily during seed germination. Within the glyoxysomes, fatty acids are broken down to Acetyl-CoA through fatty acid β-oxidation II (core pathway). Acetyl-CoA then enters the glyoxylate cycle. The net result of the glyoxylate cycle is the conversion of two molecules of acetyl-CoA to one succinate molecule. Succinate is believed to diffuse out of the glyoxysome and is converted to malate in the mitochondrion by sharing some same reactions of the TCA cycle. In the cytosol, malate is further converted to oxaloacetate and enters the gluconeogenesis pathway to produce glucose and ultimately sucrose.
